Peptidoglycan biosynthesis in Oceanicoccus sagamiensis

Class: Cell wall biogenesis. Proteins placed by automatic annotation (unreviewed entries).

Member: D-alanine--D-alanine ligase (EC 6.3.2.4). Genes: ddl (BST96_11675, A0A1X9NC21)
  2 D-alanine + ATP = D-alanyl-D-alanine + ADP + phosphate + H(+) [RHEA:11224]
Member: UDP-N-acetylmuramate dehydrogenase (EC 1.3.1.98). Genes: murB (BST96_18040, A0A1X9NLX9)
  UDP-N-acetyl-alpha-D-muramate + NADP(+) = UDP-N-acetyl-3-O-(1-carboxyvinyl)-alpha-D-glucosamine + NADPH + H(+) [RHEA:12248]
Member: UDP-N-acetylmuramoyl-L-alanine--D-glutamate ligase (EC 6.3.2.9). Genes: murD (BST96_11655, A0A1X9N9F5)
  UDP-N-acetyl-alpha-D-muramoyl-L-alanine + D-glutamate + ATP = UDP-N-acetyl-alpha-D-muramoyl-L-alanyl-D-glutamate + ADP + phosphate + H(+) [RHEA:16429]
Member: UDP-N-acetylglucosamine 1-carboxyvinyltransferase (EC 2.5.1.7). Genes: murA (BST96_12515, A0A1X9NB79)
  phosphoenolpyruvate + UDP-N-acetyl-alpha-D-glucosamine = UDP-N-acetyl-3-O-(1-carboxyvinyl)-alpha-D-glucosamine + phosphate [RHEA:18681]
Member: UDP-N-acetylmuramate--L-alanine ligase (EC 6.3.2.8). Genes: murC (BST96_11670, A0A1X9N9I3)
  UDP-N-acetyl-alpha-D-muramate + L-alanine + ATP = UDP-N-acetyl-alpha-D-muramoyl-L-alanine + ADP + phosphate + H(+) [RHEA:23372]
Member: UDP-N-acetylmuramoyl-L-alanyl-D-glutamate--2,6-diaminopimelate ligase (EC 6.3.2.13). Genes: murE (BST96_11640, A0A1X9NEC1)
  UDP-N-acetyl-alpha-D-muramoyl-L-alanyl-D-glutamate + meso-2,6-diaminopimelate + ATP = UDP-N-acetyl-alpha-D-muramoyl-L-alanyl-gamma-D-glutamyl-meso-2,6-diaminopimelate + ADP + phosphate + H(+) [RHEA:23676]
Member: peptidoglycan glycosyltransferase (EC 2.4.99.28). Genes: BST96_04700 (A0A1X9N8R0), mrdB (BST96_11475, A0A1X9NCB7), ftsW (BST96_11660, A0A1X9NGV0), BST96_08770 (A0A1X9NJP7)
  [GlcNAc-(1->4)-Mur2Ac(oyl-L-Ala-gamma-D-Glu-L-Lys-D-Ala-D-Ala)](n)-di-trans,octa-cis-undecaprenyl diphosphate + beta-D-GlcNAc-(1->4)-Mur2Ac(oyl-L-Ala-gamma-D-Glu-L-Lys-D-Ala-D-Ala)-di-trans,octa-cis-undecaprenyl diphosphate = [GlcNAc-(1->4)-Mur2Ac(oyl-L-Ala-gamma-D-Glu-L-Lys-D-Ala-D-Ala)](n+1)-di-trans,octa-cis-undecaprenyl diphosphate + di-trans,octa-cis-undecaprenyl diphosphate + H(+) [RHEA:23708]
Member: UDP-N-acetylmuramoyl-tripeptide--D-alanyl-D-alanine ligase (EC 6.3.2.10). Genes: murF (BST96_11645, A0A1X9NAS4)
  D-alanyl-D-alanine + UDP-N-acetyl-alpha-D-muramoyl-L-alanyl-gamma-D-glutamyl-meso-2,6-diaminopimelate + ATP = UDP-N-acetyl-alpha-D-muramoyl-L-alanyl-gamma-D-glutamyl-meso-2,6-diaminopimeloyl-D-alanyl-D-alanine + ADP + phosphate + H(+) [RHEA:28374]
Member: phospho-N-acetylmuramoyl-pentapeptide-transferase (EC 2.7.8.13). Genes: mraY (BST96_11650, A0A1X9NIK1)
  UDP-N-acetyl-alpha-D-muramoyl-L-alanyl-gamma-D-glutamyl-meso-2,6-diaminopimeloyl-D-alanyl-D-alanine + di-trans,octa-cis-undecaprenyl phosphate = di-trans,octa-cis-undecaprenyl diphospho-N-acetyl-alpha-D-muramoyl-L-alanyl-D-glutamyl-meso-2,6-diaminopimeloyl-D-alanyl-D-alanine + UMP [RHEA:28386]
Member: undecaprenyldiphospho-muramoylpentapeptide beta-N-acetylglucosaminyltransferase (EC 2.4.1.227). Genes: murG (BST96_11665, A0A1X9NGT1)
  di-trans,octa-cis-undecaprenyl diphospho-N-acetyl-alpha-D-muramoyl-L-alanyl-D-glutamyl-meso-2,6-diaminopimeloyl-D-alanyl-D-alanine + UDP-N-acetyl-alpha-D-glucosamine = di-trans,octa-cis-undecaprenyl diphospho-[N-acetyl-alpha-D-glucosaminyl-(1->4)]-N-acetyl-alpha-D-muramoyl-L-alanyl-D-glutamyl-meso-2,6-diaminopimeloyl-D-alanyl-D-alanine + UDP + H(+) [RHEA:31227]
Other members. Genes: murJ (BST96_01165, A0A1X9N6P7), ftsI (BST96_11635, A0A1X9NFR8), BST96_11490 (A0A1X9NIG8), mrdA (BST96_11470, A0A1X9NL61)
